EMBL GEMs Pseudodonghicola xiamenensis DSM 18339: Transport, extracellular
Organism: Pseudodonghicola xiamenensis DSM 18339
18 reactions and 19 genes.
The model file names no subsystems; reactions are grouped by the subsystem or pathway that their identifiers have in BiGG, VMH, KEGG or MetaCyc, so a group may be only a fragment of its pathway.

1. Acetaldehyde reversible transport (ACALDt)
   Acetaldehyde [extracellular space] <-> Acetaldehyde [cytosol]
   Genes: none (spontaneous)

2. L arganine reversible transport via proton symport (ARGt2r)
   L-Arginine [extracellular space] + H+ [extracellular space] -> L-Arginine [cytosol] + H+ [cytosol]
   Genes: WP_028095410.1

3. ARGtiDF (ARGt5r)
   L-Arginine [extracellular space] <-> L-Arginine [cytosol]
   Genes: WP_028094346.1

4. Benzoate transport (diffusion) (BZt)
   Benzoate [extracellular space] <-> Benzoate [cytosol]
   Genes: none (spontaneous)

5. CO2 transporter via diffusion (CO2t)
   CO2 [extracellular space] <-> CO2 [cytosol]
   Genes: none (spontaneous)

6. D-glucose transport in via proton symport (GLCt2)
   D-Glucose [extracellular space] + H+ [extracellular space] -> D-Glucose [cytosol] + H+ [cytosol]
   Genes: WP_028092964.1

7. H2O transport via diffusion (H2Ot)
   H2O [extracellular space] <-> H2O [cytosol]
   Genes: WP_028094709.1 (can also be spontaneous)

8. H2St
   Hydrogen sulfide [extracellular space] <-> Hydrogen sulfide [cytosol]
   Genes: none (spontaneous)

9. Potassium reversible transport  via proton symport (Kt2r)
   H+ [extracellular space] + Potassium [extracellular space] -> H+ [cytosol] + Potassium [cytosol]
   Genes: WP_028093662.1 or WP_028094508.1 or WP_028094616.1

10. LYStiDF (LYSt5r)
   L-Lysine [extracellular space] <-> L-Lysine [cytosol]
   Genes: WP_028094346.1

11. Sodium proton antiporter  HNA is 11 (NAt3_1)
   Sodium [cytosol] + H+ [extracellular space] -> H+ [cytosol] + Sodium [extracellular space]
   Genes: WP_028094448.1 or WP_028094911.1 or WP_028094912.1 or WP_028094913.1 or WP_028094915.1 or WP_028094916.1 or WP_028095102.1

12. Ammonia reversible transport (NH4t)
   Ammonium [extracellular space] <-> Ammonium [cytosol]
   Genes: WP_028091793.1 or WP_028092484.1 (can also be spontaneous)

13. NMN transport via NMN glycohydrolase (NMNt7), EC 3.2.2.14
   H2O [cytosol] + NMN [extracellular space] -> H+ [cytosol] + Nicotinamide [cytosol] + Alpha-D-Ribose 5-phosphate [cytosol]

14. O2 transport  diffusion (O2t)
   O2 [extracellular space] <-> O2 [cytosol]
   Genes: none (spontaneous)

15. Ornithine transport via diffusion (ORNt)
   Ornithine [extracellular space] <-> Ornithine [cytosol]
   Genes: WP_028094346.1

16. Phosphate reversible transport via symport (PIt2r)
   H+ [extracellular space] + Phosphate [extracellular space] <-> H+ [cytosol] + Phosphate [cytosol]
   Genes: WP_028093108.1

17. SO4t4 2 (SO4t4_2)
   2 Sodium [extracellular space] + Sulfate [extracellular space] -> 2 Sodium [cytosol] + Sulfate [cytosol]
   Genes: WP_028093527.1

18. Spermidine transport out via proton antiport (SPMDt3)
   Spermidine [cytosol] + H+ [extracellular space] -> H+ [cytosol] + Spermidine [extracellular space]
   Genes: WP_051312183.1